Glutathione metabolism in Leptospira koniambonensis

Class: Sulfur metabolism. Proteins placed by automatic annotation (unreviewed entries).

Member: glutathione gamma-glutamate hydrolase (EC 3.4.19.13); gamma-glutamyltransferase (EC 2.3.2.2). Genes: ggt (EHQ52_01175, A0A4R9JBZ0)
  glutathione + H2O = L-cysteinylglycine + L-glutamate [RHEA:28807]
  an N-terminal (5-L-glutamyl)-[peptide] + an alpha-amino acid = 5-L-glutamyl amino acid + an N-terminal L-alpha-aminoacyl-[peptide] [RHEA:23904]
  an S-substituted glutathione + H2O = an S-substituted L-cysteinylglycine + L-glutamate [RHEA:59468]
